Organism: Oryza sativa ssp. japonica
Source: MapMan bin assignment (PLAZA 5.0)

Genes assigned to this bin (2):
- LOC4347514 (meiosis-specific protein PAIR2-like)
- LOC4352745 (uncharacterized LOC4352745)

MapMan bin: Cell cycle organisation > mitosis and meiosis > meiotic recombination > meiotic initiation > homolog pairing factor (ASY1)
Identifier: 13.3.5.1.4
Parent bin: Cell cycle organisation > mitosis and meiosis > meiotic recombination > meiotic initiation
